One subsystem of EMBL GEMs Corynebacterium terpenotabidum Y 11, a genome-scale metabolic model of Corynebacterium terpenotabidum Y 11: 13 reactions and 13 genes.
The model file names no subsystems; reactions are grouped by the subsystem or pathway that their identifiers have in BiGG, VMH, KEGG or MetaCyc, so a group may be only a fragment of its pathway.

- Acetyl-CoA + L-Homoserine <=> CoA + O Acetyl L homoserine in the cytosol. Homoserine O trans acetylase (EC 2.3.1.31), encoded by WP_020441822.1.
- L-Cysteine + O Acetyl L homoserine => Acetate + L-Cystathionine + H+ in the cytosol. Metb1 (EC 2.5.1.48), no gene assigned.
- L-Cystathionine + H2O => L-Homocysteine + Ammonium + Pyruvate in the cytosol. Cystathionine b-lyase (EC 4.4.1.8), encoded by WP_020440832.1 or WP_020441821.1.
- S-Adenosyl-L-homocysteine + H2O <=> Adenosine + L-Homocysteine in the cytosol. Adenosylhomocysteinase (EC 3.3.1.1), encoded by WP_020441746.1.
- S-Adenosyl-L-methionine + L-Homocysteine => S-Adenosyl-L-homocysteine + H+ + L-Methionine in the cytosol. Homocysteine S-methyltransferase (EC 2.1.1.10), encoded by WP_020441055.1 or WP_020442015.1.
- S-Adenosyl-L-homocysteine + H2O => Adenine + S-Ribosyl-L-homocysteine in the cytosol. S-adenosylhomocysteine nucleosidase (EC 3.2.2.9), encoded by WP_020441908.1.
- ATP + H2O + L-Methionine => S-Adenosyl-L-methionine + Phosphate + Diphosphate in the cytosol. Methionine adenosyltransferase (EC 2.5.1.6), encoded by WP_052317269.1.
- Hydrogen peroxide + L-Methionine => H2O + L-Methionine Sulfoxide in the cytosol. Methionine oxidation (spontaneous), spontaneous (no gene).
- L-Methionine Sulfoxide + Reduced thioredoxin => H2O + L-Methionine + Oxidized thioredoxin in the cytosol. L-methionine-S-oxide reductase (EC 1.8.4.14), encoded by (WP_020440187.1 and WP_020442334.1) or (WP_020440187.1 and WP_020442366.1).
- Hydrogen peroxide + L-Methionine => H2O + L-methionine-R-sulfoxide in the cytosol. Methionine oxidation 2 (spontaneous), spontaneous (no gene).
- L-methionine-R-sulfoxide + Reduced thioredoxin => H2O + L-Methionine + Oxidized thioredoxin in the cytosol. L-methionine-R-sulfoxide reductase (EC 1.8.4.14), encoded by WP_020441250.1.
- L-Homocysteine + S-Methyl-L-methionine => H+ + 2 L-Methionine in the cytosol. Homocysteine Methyltransferase (EC 2.1.1.10), encoded by WP_020441055.1.
- 5-Methyltetrahydrofolate + L-Homocysteine => H+ + L-Methionine + 5,6,7,8-Tetrahydrofolate in the cytosol. Methionine synthase (EC 2.1.1.13), encoded by WP_020440562.1.

Subsystem: Methionine Metabolism